Organism: Piedraia hortae CBS 480.64. Proteins placed by automatic annotation (unreviewed entries).

Other members. Genes: K470DRAFT_260706 (A0A6A7BQP8)

Pathway: biotin biosynthesis (cofactor biosynthesis) in Piedraia hortae CBS 480.64.
